One subsystem of AGORA2 Paeniclostridium sordellii R15892, a genome-scale metabolic model of Paeniclostridium sordellii R15892, version 2.01: 9 reactions and 7 genes.
Reactions are grouped by the subsystem they have in other AGORA2 strains.

1. acyl-carrier protein synthase, EC 2.7.8.7
   apoprotein + CoA => acyl carrier protein + H+ + adenosine 3,5-bismonophosphate(4-)  (cytoplasm)
   Genes: Paeniclostridium_sordellii_R15892__.RAST.CDS.3283
   MetaNetX MNXR81542

2. 3-methyl-2-oxobutanoate hydroxymethyltransferase, EC 2.1.2.11
   3-methyl-2-oxobutanoate + H2O + 5,10-Methylenetetrahydrofolate => 2-Dehydropantoate + 5,6,7,8-Tetrahydrofolate  (cytoplasm)
   Genes: Paeniclostridium_sordellii_R15892__.RAST.CDS.1402
   MetaNetX MNXR3626

3. pantothenate synthase, EC 6.3.2.1
   beta-alanine + ATP + (R)-Pantoate => AMP + H+ + (R)-Pantothenate + Diphosphate  (cytoplasm)
   Genes: Paeniclostridium_sordellii_R15892__.RAST.CDS.1401
   MetaNetX MNXR4088

4. Pantothenate Kinase, EC 2.7.1.33
   ATP + (R)-Pantothenate => D-4-Phosphopantothenate + ADP + H+  (cytoplasm)
   Genes: Paeniclostridium_sordellii_R15892__.RAST.CDS.3164
   Rhea 16376; KEGG R03018; MetaNetX MNXR103050

5. Phosphopantothenate-Cysteine Ligase, EC 6.3.2.-, 6.3.2.5
   D-4-Phosphopantothenate + ATP + L-cysteine => N-((R)-4-Phosphopantothenoyl)-L-cysteine + AMP + H+ + Diphosphate  (cytoplasm)
   Genes: Paeniclostridium_sordellii_R15892__.RAST.CDS.2134
   Rhea 25159; KEGG R04230; MetaNetX MNXR103120

6. Phosphopantothenoylcysteine Decarboxylase, EC 4.1.1.36
   N-((R)-4-Phosphopantothenoyl)-L-cysteine + H+ => CO2 + Pantetheine 4-phosphate  (cytoplasm)
   Genes: Paeniclostridium_sordellii_R15892__.RAST.CDS.2134 and Paeniclostridium_sordellii_R15892__.RAST.CDS.2134
   Rhea 16796; KEGG R03269; MetaNetX MNXR103098

7. Phosphopantetheine Adenylyltransferase (Ec 2.7.7.3)
   ATP + H+ + Pantetheine 4-phosphate => Dephospho-CoA + Diphosphate  (cytoplasm)
   Genes: Paeniclostridium_sordellii_R15892__.RAST.CDS.2153
   MetaNetX MNXR4514

8. Dephospho Coenzyme A Kinase, EC 2.7.1.24
   ATP + Dephospho-CoA => ADP + CoA + H+  (cytoplasm)
   Genes: Paeniclostridium_sordellii_R15892__.RAST.CDS.1884
   Rhea 18248; KEGG R00130; MetaNetX MNXR97762

9. (R)-4-Phosphopantothenate:L-Cysteine Ligase Ec:6.3.2.5
   D-4-Phosphopantothenate + CTP + L-cysteine => N-((R)-4-Phosphopantothenoyl)-L-cysteine + CMP + H+ + Diphosphate  (cytoplasm)
   Genes: Paeniclostridium_sordellii_R15892__.RAST.CDS.2134
   MetaNetX MNXR4400

Subsystem: CoA synthesis